Pyridoxal 5'-phosphate salvage in Aspergillus luchuensis

Class: Cofactor metabolism. Proteins placed by automatic annotation (unreviewed entries).

Other members. Genes: AKAW2_41074S (A0A146F040)
